UDP-N-acetyl-alpha-D-glucosamine biosynthesis in Cardinalis cardinalis

Class: Nucleotide-sugar biosynthesis. Proteins placed by automatic annotation (unreviewed entries).

Sub-pathway: N-acetyl-alpha-D-glucosamine 1-phosphate from alpha-D-glucosamine 6-phosphate (route I)
Step 1 of 2: glucosamine-phosphate N-acetyltransferase (EC 2.3.1.4). Genes: Gnpnat1 (CARCAR_R05740, A0A7K5MLK4)
  D-glucosamine 6-phosphate + acetyl-CoA = N-acetyl-D-glucosamine 6-phosphate + CoA + H(+) [RHEA:10292]
Step 2 of 2: phosphoacetylglucosamine mutase (EC 5.4.2.3). Genes: Pgm3 (CARCAR_R03288, A0A7K5M2F7)
  N-acetyl-alpha-D-glucosamine 1-phosphate = N-acetyl-D-glucosamine 6-phosphate [RHEA:23804]

Sub-pathway: alpha-D-glucosamine 6-phosphate from D-fructose 6-phosphate
Step 1 of 1: glutamine--fructose-6-phosphate transaminase (isomerizing) (EC 2.6.1.16). Genes: Gfpt2 (CARCAR_R02496, A0A7K5M2L6), Gfpt1 (CARCAR_R04963, A0A7K5MW51)
  D-fructose 6-phosphate + L-glutamine = D-glucosamine 6-phosphate + L-glutamate [RHEA:13237]
